Pathway: Nucleocytoplasmic transport - Trichinella spiralis
KEGG pathway tsp03013
Organism: Trichinella spiralis (Eukaryotes > Animals > other Ecdysozoa > Nematodes)
Derived from the reference map by orthology, which does not show that the pathway is active here.
Class: Genetic Information Processing > Translation

The exchange of molecules between the nucleus and cytoplasm is mediated through nuclear pore complexes (NPCs) embedded in the nuclear envelope. The NPC is composed of highly conserved, distinct structural modules: the inner pore ring, the cytoplasmic and nuclear rings as well as the cytoplasmic filaments and the nuclear basket. Nuclear transport receptors (e.g. importins and exportins) mediate translocation of cargos through the NPC. Cargo proteins harbouring a nuclear export signal (NES) bind to exportins and Ran-GTP to form an export complex in the nucleoplasm. Nuclear export of bulk mRNA is provided by the non-karyopherin transport proteins TAP-p15 in a Ran-GTP-independent manner. Several EJC factors are known to function in mRNA export.

## Genes
* Tsp_00538: ATP-dependent RNA helicase DDX19B [K18655; EC 5.6.2.7]
* Tsp_05574: ATP-dependent RNA helicase DDX19A [K18655; EC 5.6.2.7]
* Tsp_00593: ATP-dependent RNA helicase DDX19B [K18655; EC 5.6.2.7]
* Tsp_06746: mRNA export factor [K14298]
* Tsp_11986: nucleoporin autopeptidase superfamily [K14297]
* Tsp_09114: putative ATP synthase F1, delta subunit [K14297]
* Tsp_07008: UbiD family decarboxylase [K14317]
* Tsp_01021: hypothetical protein [K14318]
* Tsp_00378: putative RanBP1 domain protein [K12172; EC 2.3.2.-]
* Tsp_01524: putative leucine Rich repeat-containing domain protein [K14319]
* Tsp_11236: ubiquitin-conjugating enzyme E22 [K10577]
* Tsp_10536: putative ubiquitin--protein ligase [K10577]
* Tsp_05649: SUMO-conjugating enzyme UBC9 [K10577]
* Tsp_05267: ubiquitin-conjugating enzyme [K10577]
* Tsp_08209: protein transport protein SEC13 [K14004]
* Tsp_10556: hypothetical protein [K14301]
* Tsp_05449: putative nucleoporin Seh1 [K14299]
* Tsp_06564: hypothetical protein [K14308]
* Tsp_11141: hypothetical protein [K14310]
* Tsp_01729: hypothetical protein [K14311]
* Tsp_11697: hypothetical protein [K14312]
* Tsp_05178: nucleoporin interacting component family protein [K14309]
* Tsp_09717: nucleoporin interacting component superfamily [K14309]
* Tsp_07937: hypothetical protein [K14313]
* Tsp_02098: putative protein Kr-h2 [K20724]
* Tsp_13841: transmembrane protein 33 [K20724]
* Tsp_01051: hypothetical protein [K14295]
* Tsp_04333: putative alpha/beta hydrolase fold protein [K23583]
* Tsp_05508: importin subunit beta-1 [K14293]
* Tsp_13179: putative HEAT protein [K18752]
* Tsp_06456: transportin-1 [K18752]
* Tsp_01943: importin-7 [K20223]
* Tsp_01946: importin-7 [K20223]
* Tsp_05332: snurportin-1 [K13151]
* Tsp_03075: CRM1 C family protein [K14290]
* Tsp_08627: importin-alpha re-exporter [K18423]
* Tsp_03712: hypothetical protein [K14289]
* Tsp_06620: putative exportin-6-A [K25204]
* Tsp_07373: putative Ran-binding protein 17 [K18460]
* Tsp_04091: GTP-binding nuclear protein ran-1 [K07936]
* Tsp_06754: elongation factor 1-alpha [K03231]
* Tsp_01402: hypothetical protein [K14291]
* Tsp_04884: putative nuclear cap-binding protein subunit 1-B [K12882]
* Tsp_00254: nuclear cap-binding protein subunit 2 [K12883]
* Tsp_03870: 60S ribosomal export protein Nmd3 [K07562]
* Tsp_04007: putative RNA-binding protein [K12876]
* Tsp_07349: protein mago nashi-like protein [K12877]
* Tsp_00407: histone deacetylase complex subunit SAP18 [K14324]
* Tsp_07086: putative RNA recognition motif protein [K14325]
* Tsp_15741: hypothetical protein [K14325]
* Tsp_02832: hypothetical protein [K13114]
* Tsp_00653: THO complex subunit 4 [K12881]
* Tsp_03193: putative MIF4G domain protein [K14327]
* Tsp_03999: nuclear RNA export factor 1 [K14284]
* Tsp_12657: spliceosome RNA helicase BAT1 [K12812; EC 5.6.2.7]
* Tsp_09354: DEAD-box helicase 1 [K12812; EC 5.6.2.7]
* Tsp_10247: putative serine/arginine repetitive matrix protein 1 [K13171]
* Tsp_01567: mago binding family protein [K14294]
* Tsp_12746: hypothetical protein [K12878]
* Tsp_07461: hypothetical protein [K12879]
* Tsp_00151: hypothetical protein [K13174]
* Tsp_00318: THO complex subunit 6-like protein [K13175]
* Tsp_00088: THO complex subunit 3 [K12880]
